Glycine cleavage in Arcanobacterium haemolyticum DSM 20595

Genome GCF_000092365.1 (Actinomycetota); 1 of 5 orthologous groups present.

- Lpd, Dihydrolipoyl dehydrogenase (COG1249; EC 1.8.1.4): ARCH_RS03740 (WP_013169966.1, 458 aa)
  N(6)-[(R)-dihydrolipoyl]-L-lysyl-[protein] + NAD(+) = N(6)-[(R)-lipoyl]-L-lysyl-[protein] + NADH + H(+)
Not found in this genome: GcvP1 (COG0403), GcvP2 (COG1003), GcvT (COG0404), GcvH (COG0509)
